L-arginine biosynthesis in Pontibacter qinzhouensis

Class: Amino-acid biosynthesis. Proteins placed by automatic annotation (unreviewed entries).

Sub-pathway: N(2)-acetyl-L-ornithine from L-glutamate
Step 2 of 4: acetylglutamate kinase (EC 2.7.2.8). Genes: argB (FVR03_17945, A0A5C8JDG5)
  N-acetyl-L-glutamate + ATP = N-acetyl-L-glutamyl 5-phosphate + ADP [RHEA:14629]
Step 3 of 4: N-acetyl-gamma-glutamyl-phosphate reductase (EC 1.2.1.38). Genes: argC (FVR03_23225, A0A5C8IL70)
  N-acetyl-L-glutamate 5-semialdehyde + phosphate + NADP(+) = N-acetyl-L-glutamyl 5-phosphate + NADPH + H(+) [RHEA:21588]

Sub-pathway: carbamoyl phosphate from bicarbonate
Step 1 of 1: carbamoyl-phosphate synthase (glutamine-hydrolyzing) (EC 6.3.5.5). Genes: carA (FVR03_04180, A0A5C8KB38)
  hydrogencarbonate + L-glutamine + 2 ATP + H2O = carbamoyl phosphate + L-glutamate + 2 ADP + phosphate + 2 H(+) [RHEA:18633]
  L-glutamine + H2O = L-glutamate + NH4(+) [RHEA:15889]

Sub-pathway: L-arginine from L-ornithine and carbamoyl phosphate
Step 3 of 3: argininosuccinate lyase (EC 4.3.2.1). Genes: argH (FVR03_17930, A0A5C8JGA9)
  2-(N(omega)-L-arginino)succinate = fumarate + L-arginine [RHEA:24020]

Not placed at a step:
Other members. Genes: argG (FVR03_23230, A0A5C8ILD6)
